Organism: Oryza sativa Japonica Group
Source: MapMan bin assignment (MapMan store resource 541)

Genes assigned to this bin (3):
- LOC4337890 (probable GTP diphosphokinase CRSH2, chloroplastic)
- LOC9270381 (probable GTP diphosphokinase CRSH3, chloroplastic)
- LOC4337888 (probable GTP diphosphokinase CRSH1, chloroplastic)

MapMan bin: Multi-process regulation > ppGpp (hyperphosphorylated guanylate) signalling > ppGpp synthetase (CRSH)
Identifier: 27.13.1
Parent bin: Multi-process regulation > ppGpp (hyperphosphorylated guanylate) signalling
